One subsystem of KBase model GCF_000972765.1, a genome-scale metabolic model of Verrucomicrobia bacterium IMCC26134: 9 reactions and 13 genes.
The model file names no subsystems; reactions are grouped by the subsystem or pathway that their identifiers have in BiGG, VMH, KEGG or MetaCyc, so a group may be only a fragment of its pathway.

1. CDPglucose 4,6-hydro-lyase, EC 4.2.1.45
   CDP-glucose -> H2O + CDP-4-dehydro-6-deoxy-D-glucose  (cytosol)
   Genes: IMCC26134_RS03155

2. phosphoenolpyruvate:N-acetyl-D-mannosamine C-(1-carboxyvinyl)transferase (phosphate-hydrolysing, 2-carboxy-2-oxoethyl-forming), EC 2.5.1.56, 4.1.3.19
   H2O + Phosphoenolpyruvate + N-Acetyl-D-mannosamine -> Phosphate + Neu5Ac  (cytosol)
   Genes: IMCC26134_RS03205

3. chitobiose N-acetylglucosaminohydrolase, EC 3.2.1.52
   H2O + Chitobiose -> 2 N-Acetyl-D-glucosamine  (cytosol)
   Genes: IMCC26134_RS11990 and IMCC26134_RS02980 and IMCC26134_RS09520 and IMCC26134_RS14370

4. Acetyl-CoA:D-glucosamine-1-phosphate N-acetyltransferase, EC 2.3.1.157
   Acetyl-CoA + D-Glucosamine1-phosphate -> CoA + H+ + N-Acetyl-D-glucosamine1-phosphate  (cytosol)
   Genes: IMCC26134_RS02370

5. UTP:N-acetyl-alpha-D-glucosamine-1-phosphate uridylyltransferase, EC 2.7.7.23
   UTP + N-Acetyl-D-glucosamine1-phosphate <-> PPi + UDP-N-acetylglucosamine  (cytosol)
   Genes: IMCC26134_RS02370 or IMCC26134_RS03930

6. UDP-N-acetyl-D-glucosamine 4-epimerase, EC 5.1.3.2, 5.1.3.7
   UDP-N-acetylglucosamine <-> UDP-N-acetyl-D-galactosamine  (cytosol)
   Genes: IMCC26134_RS10980 and IMCC26134_RS05805 and IMCC26134_RS01085

7. Phosphoenolpyruvate:UDP-N-acetyl-D-glucosamine 1-carboxyvinyl-transferase, EC 2.5.1.7
   UDP-N-acetylglucosamine + Phosphoenolpyruvate <-> Phosphate + UDP-N-acetylglucosamine enolpyruvate  (cytosol)
   Genes: IMCC26134_RS09975

8. UDP-N-acetylmuramate:NADP+ oxidoreductase, EC 1.1.1.158, 1.3.1.98
   NADPH + H+ + UDP-N-acetylglucosamine enolpyruvate -> NADP + UDP-MurNAc  (cytosol)

9. D-Glucosamine 1-phosphate 1,6-phosphomutase, EC 5.4.2.10
   D-Glucosamine1-phosphate <-> D-Glucosamine phosphate  (cytosol)
   Genes: IMCC26134_RS05670

Subsystem: Amino sugar and nucleotide sugar metabolism